Organism: Rhodanobacter lindaniclasticus. Proteins placed by automatic annotation (unreviewed entries).

Sub-pathway: L-ornithine and urea from L-arginine
Step 1 of 1: arginase (EC 3.5.3.1). Genes: B1991_16240 (A0A4S3KBH6)
  L-arginine + H2O = urea + L-ornithine [RHEA:20569]

Pathway: urea cycle (nitrogen metabolism) in Rhodanobacter lindaniclasticus.
